7,8-dihydroneopterin triphosphate biosynthesis in Chitinivibrio alkaliphilus ACht1

Class: Cofactor biosynthesis. Proteins placed by automatic annotation (unreviewed entries).

Sub-pathway: 7,8-dihydroneopterin triphosphate from GTP
Step 1 of 1: GTP cyclohydrolase I (EC 3.5.4.16). Genes: folE (CALK_0179, U7DAF4)
  GTP + H2O = 7,8-dihydroneopterin 3'-triphosphate + formate + H(+) [RHEA:17473]
